Organism: Ditibartonella apihabitans. Proteins placed by automatic annotation (unreviewed entries).

Sub-pathway: protoheme from protoporphyrin-IX
Step 1 of 1: protoporphyrin ferrochelatase (EC 4.98.1.1); coproporphyrin ferrochelatase (EC 4.99.1.9). Genes: hemH (BBC0178_006160, A0A1U9M9W6)
  heme b + 2 H(+) = protoporphyrin IX + Fe(2+) [RHEA:22584]
  Fe-coproporphyrin III + 2 H(+) = coproporphyrin III + Fe(2+) [RHEA:49572]

Pathway: protoheme biosynthesis (porphyrin-containing compound metabolism) in Ditibartonella apihabitans.
